# RNA biosynthesis > DNA-dependent RNA polymerase (Pol) complexes > Pol I-V shared regulatory components > subunit 5

Organism: Sequoiadendron giganteum
Source: MapMan bin assignment (PLAZA 5.0)

Genes assigned to this bin (3):
- SEGI_11519
- SEGI_05608
- SEGI_31612

Identifier: 15.1.6.3
Parent bin: RNA biosynthesis > DNA-dependent RNA polymerase (Pol) complexes > Pol I-V shared regulatory components
